Organism: Elaeis guineensis
Source: MapMan bin assignment (PLAZA 5.0)

Genes assigned to this bin (4):
p5.00_sc00067_p0038, p5.00_sc00071_p0116, p5.00_sc00079_p0051, p5.00_sc00205_p0004

MapMan bin: Protein homeostasis > ubiquitin-proteasome system > ubiquitin-fold protein conjugation > ubiquitin conjugation (ubiquitylation) > ubiquitin-ligase E3 activities > RING-domain E3 ligase activities > E3 ubiquitin ligase (LOG2/LUL)
Identifier: 19.2.2.1.4.3.10
Parent bin: Protein homeostasis > ubiquitin-proteasome system > ubiquitin-fold protein conjugation > ubiquitin conjugation (ubiquitylation) > ubiquitin-ligase E3 activities > RING-domain E3 ligase activities
